Protein translocation > mitochondrion > outer mitochondrion membrane SAM insertion system > component SAM/Tob55
Sorghum bicolor, MapMan bin assignment (PLAZA 5.0)

Identifier: 23.2.2.1
Parent bin: Protein translocation > mitochondrion > outer mitochondrion membrane SAM insertion system

Genes assigned to this bin (4):
LOC8070321 LOC8076984 LOC8079967 LOC8085419
